Coenzyme metabolism > tetrahydrofolate metabolism > tetrahydrofolate (THF) interconversions > 10-formyl-THF synthetase
Lonicera japonica, MapMan bin assignment (PLAZA 5.0)

Identifier: 7.5.7.1
Parent bin: Coenzyme metabolism > tetrahydrofolate metabolism > tetrahydrofolate (THF) interconversions

Genes assigned to this bin (1):
- Lj2A677T24
